Polyprenyl Metabolism in Acidithiobacillus ferrivorans SS3
Subsystem of EMBL GEMs Acidithiobacillus ferrivorans SS3, a genome-scale metabolic model of Acidithiobacillus ferrivorans SS3. It holds 3 reactions and 2 genes.
The model file names no subsystems; reactions are grouped by the subsystem or pathway that their identifiers have in BiGG, VMH, KEGG or MetaCyc, so a group may be only a fragment of its pathway.

reaction | equation | compartment | EC | gene rule | PMID
Decaprenyl synthase | Farnesyl diphosphate + 7 Isopentenyl diphosphate => 7 Diphosphate + All trans Decaprenyl diphosphate | cytosol | 2.5.1.91 | WP_014028712.1 | -
Undecaprenyl-diphosphate synthase | Isopentenyl diphosphate + All trans Decaprenyl diphosphate => Diphosphate + Undecaprenyl diphosphate | cytosol | - | WP_014028712.1 | -
2C-methyl-D-erythritol 2,4 cyclodiphosphate dehydratase | 2-C-methyl-D-erythritol 2,4-cyclodiphosphate + H+ => 1-hydroxy-2-methyl-2-(E)-butenyl 4-diphosphate + H2O | cytosol | - | WP_014028914.1 | -